Abscisate biosynthesis in Capsella rubella

Class: Plant hormone biosynthesis. Proteins placed by automatic annotation (unreviewed entries).

Member: zeaxanthin epoxidase (EC 1.14.15.21). Genes: CARUB_v10026026mg (R0G916)
  all-trans-zeaxanthin + 4 reduced [2Fe-2S]-[ferredoxin] + 2 O2 + 4 H(+) = all-trans-violaxanthin + 4 oxidized [2Fe-2S]-[ferredoxin] + 2 H2O [RHEA:32443]
